AGORA2 Mycoplasma hyopneumoniae 168 L, a genome-scale metabolic model of Mycoplasma hyopneumoniae 168 L: subsystems with one or two reactions
Reactions are grouped by the subsystem they have in other AGORA2 strains.

Alanine and aspartate metabolism
1. D-alanine--D-alanine ligase (EC 6.3.2.4)
   2 D-alanine + ATP => ADP + D-Alanyl-D-alanine + H+ + phosphate  (cytoplasm)
2. D-Amino acid dehydrogenase, EC 1.4.99.1
   D-alanine + FAD + H2O => FADH2 + Ammonium + Pyruvate  (cytoplasm)

Glutathione metabolism
1. Alanyl Aminopeptidase (Cys-Gly), EC 3.4.11.1, 3.4.11.2, 3.4.11.23, 3.4.13.-, 3.4.13.18
   L-cysteinylglycine + H2O => L-cysteine + Glycine  (cytoplasm)
   Genes: MHP168L_RS00700 or MHP168L_RS02545 or MHP168L_RS03505
2. glutathione disulfide reductase, EC 1.8.1.7
   2 Reduced glutathione + NADP+ <=> Oxidized glutathione + H+ + NADPH  (cytoplasm)

Lysine metabolism
1. 6-Amino-2-oxohexanoate cyclation
   6-amino-2-oxohexanoic acid <=> 1-piperideine-2-carboxylate + H2O  (cytoplasm)

Pyrimidine synthesis
1. CTP Synthase (Glutamine), EC 6.3.4.2
   ATP + L-glutamine + H2O + UTP => ADP + CTP + L-glutamate + 2 H+ + phosphate  (cytoplasm)
   Genes: 1116211.4.326_19.peg
2. yUMP synthetase, EC 4.2.1.70
   alpha-D-Ribose 5-phosphate + uracil <=> H2O + Pseudouridine 5-phosphate  (cytoplasm)
   Genes: (unknown gene and MHP168L_RS01590) or (unknown gene and MHP168L_RS00075 and unknown genes and (MHP168L_RS00735 or WP_014579621.1) and (MHP168L_RS02500 or WP_014579883.1))

Drug metabolism
1. Cytidine Deaminase (Gemcitabine)
   Gemcitabine + H2O + H+ => 2,2-Difluorodeoxyuridine + Ammonium  (cytoplasm)
   Genes: 1116211.4.162.peg

Bile acid metabolism
1. 7alpha,12alpha-dihydroxy-3-oxochol-4-enoate hydro-lyase
   7alpha,12alpha-Dihydroxy-3-oxochol-4-enoate <=> H2O + 12alpha-Hydroxy-3-oxochola-4,6-dienoate  (cytoplasm)
   Genes: WP_044277984.1

Vitamin B6 metabolism
1. Erythrose 4-phosphate dehydrogenase, EC 1.2.1.72
   D-Erythrose 4-phosphate + H2O + NAD+ <=> 4-Phospho-D-erythronate + 2 H+ + NADH  (cytoplasm)
   Genes: 1116211.4.33.peg
2. Pyridoxine biosynthesis glutamine amidotransferase, EC 2.4.2.-
   Glyceraldehyde 3-phosphate + L-glutamine + D-ribulose 5-phosphate(2-) => L-glutamate + 3 H2O + H+ + phosphate + Pyridoxal 5-phosphate  (cytoplasm)

Fatty acid oxidation
1. fatty-acyl-ACP hydrolase, reversed, EC 3.1.4.14
   acyl carrier protein + H+ + octadecanoate (n-C18:0) => H2O + Octadecanoyl-ACP (n-C18:0ACP)  (cytoplasm)
2. Palmitoyl-CoA:retinol O-acyltransferase
   O2 + Palmitoyl-CoA (n-C16:0CoA) + All-trans-Retinol => Retinyl Palmitate + CoA + H2O  (cytoplasm)
   Genes: MHP168L_RS02770 or WP_011290314.1

Glutamate metabolism
1. ATP:L-glutamate 1-phosphotransferase
   ATP + L-glutamate + H+ <=> ADP + L-Glutamyl 1-phosphate  (cytoplasm)
   Genes: WP_014579908.1 or MHP168L_RS02675

Urea cycle
1. L-Glutamate 5-Semialdehyde Dehydratase (Spontaneous)
   L-Glutamate 5-semialdehyde => 1-Pyrroline-5-carboxylate + H2O + H+  (cytoplasm)

Ascorbate and aldarate metabolism
1. glucarate dehydratase, EC 4.2.1.40
   D-glucarate(2-) => 5-Dehydro-4-deoxy-D-glucarate + H2O  (cytoplasm)
   Genes: WP_014579702.1
2. D-glucarate hydro-lyase, EC 4.2.1.40
   D-glucarate(2-) => 2-Dehydro-3-deoxy-D-glucarate + H2O  (cytoplasm)
   Genes: WP_014579702.1

tRNA Charging
1. Glutamyl-tRNA synthetase, EC 6.1.1.17
   ATP + L-glutamate + tRNA (Glu) => AMP + L-Glutamyl-tRNA(Glu) + Diphosphate  (cytoplasm)
   Genes: MHP168L_RS00875

Terpenoid backbone biosynthesis
1. all-trans-Heptaprenyltransferase, EC 2.5.1.90
   all-trans-Heptaprenyl diphosphate + Isopentenyl diphosphate => all-trans-Octaprenyl diphosphate + Diphosphate  (cytoplasm)

Miscellaneous
1. S-Adenosyl-L-Methionine:tRNA Guanine N7-Methyltransferase;, EC 2.1.1.33
   tRNA-Containing-N7-Methylguanine + S-Adenosyl-L-homocysteine + H+ <=> tRNA-Guanine + S-Adenosyl-L-methionine  (cytoplasm)
   Genes: WP_014579994.1
2. NAD+:peptide-diphthamide N-(ADP-D-ribosyl)transferase
   NAD+ + Peptide diphthamide <=> H+ + Nicotinamide + Peptide N-(ADP-D-ribosyl)diphthamide  (cytoplasm)
   Genes: WP_016340185.1

Squalene and cholesterol synthesis
1. Isopentenyl-Diphosphate D-Isomerase, EC 5.3.3.2
   Isopentenyl diphosphate <=> Dimethylallyl diphosphate  (cytoplasm)

Lipopolysaccharide biosynthesis
1. 3-deoxy-manno-octulosonate cytidylyltransferase, EC 2.7.7.38
   CTP + 3-Deoxy-D-manno-2-octulosonate => CMP-3-deoxy-D-manno-octulosonate + Diphosphate  (cytoplasm)
   Genes: MHP168L_RS02895 or WP_014579942.1

Xenobiotics metabolism
1. ATP:5-methyldeoxycytidine-5-phosphate phosphotransferase
   ATP + Deoxy-5-methylcytidylate <=> 5-Methyldeoxycytidine diphosphate + ADP  (cytoplasm)
   Genes: WP_011206385.1

Primary amine metabolism
1. N-Methyl-2-oxoglutaramate methylamidohydrolase
   H2O + N-Methyl-2-oxoglutaramate <=> 2-Oxoglutarate + methylammonium  (cytoplasm)
   Genes: WP_014579533.1

Beta-alanine metabolism
1. N-Acetyl-beta-alanine amidohydrolase
   H2O + N-Acetyl-beta-alanine <=> Acetate + beta-alanine  (cytoplasm)
   Genes: WP_014579962.1 or MHP168L_RS03055

Histone phosphorylation
1. ATP:protein-L-histidine N(pi)-phosphotransferase
   ATP + Protein histidine => ADP + H+ + Protein N-pros-phosphohistidine  (cytoplasm)
   Genes: WP_014579921.1 or MHP168L_RS02765

Oxidative phosphorylation
1. Inorganic Diphosphatase, EC 3.6.1.1
   H2O + Diphosphate => H+ + 2 phosphate  (cytoplasm)
   Genes: MHP168L_RS03225 or WP_014579987.1

Nucleotide sugar metabolism
1. ATP:D-ribose-5-phosphate 1-phosphotransferase
   ATP + alpha-D-Ribose 5-phosphate <=> ADP + H+ + D-Ribose 1,5-bisphosphate  (cytoplasm)
   Genes: WP_011206458.1 or MHP168L_RS03250

Lipoate metabolism
1. RE1944, EC 2.3.1.65
   ATP + Lipoate <=> lipoyl-AMP(1-) + Diphosphate  (cytoplasm)
   Genes: MHP168L_RS01750 or MHP168L_RS01455

ROS detoxification
1. hydrogen peroxide reductase (thioredoxin), EC 1.11.1.7
   Hydrogen peroxide + Reduced thioredoxin => 2 H2O + Oxidized thioredoxin  (cytoplasm)
   Genes: MHP168L_RS02215

Sulfur metabolism
1. Thioredoxin reductase (EC 1.8.1.9)
   H+ + NADPH + Oxidized thioredoxin <=> NADP+ + Reduced thioredoxin  (cytoplasm)
   Genes: WP_014579593.1 or MHP168L_RS00545